Biosynthesis of ansamycins in Kazachstania africana (strain ATCC 22294 / BCRC 22015 / CBS 2517 / CECT 1963 / NBRC 1671 / NRRL Y-8276)
Subsystem of Path2Models BMID000000142224, a genome-scale metabolic model of Kazachstania africana (strain ATCC 22294 / BCRC 22015 / CBS 2517 / CECT 1963 / NBRC 1671 / NRRL Y-8276). It holds 1 reaction and 2 genes.
The model assigns no subsystems; reactions are grouped by the KEGG pathway of their KEGG reaction, so a group may be only a fragment of its pathway. Arrows are two-way because the pipeline did not curate directions.

1. sedoheptulose-7-phosphate:D-glyceraldehyde-3-phosphate glycolaldehydetransferase, EC 2.2.1.-, 2.2.1.1
   sedoheptulose 7-phosphate(2-) + 1-deoxy-1-imino-D-erythrose 4-phosphate <=> 3-amino-3-deoxy-D-fructose 6-phosphate + D-ribose 5-phosphate  (intracellular)
   Genes: TKL2 or TKL1

Genes: TKL2, TKL1